A KEGG organism pathway
Organism: Superficieibacter sp. HKU1 (Prokaryotes > Bacteria > Enterobacteria > Superficieibacter)
Derived from the reference map by orthology, which does not show that the pathway is active here.

## Reaction sequence 1
(1) L-Valine <=> 3-Methyl-2-oxobutanoic acid. L-Valine + 2-Oxoglutarate <=> 3-Methyl-2-oxobutanoic acid + L-Glutamate (R01214, EC 2.6.1.42). Catalysed by branched-chain amino acid aminotransferase: P0H77_22100.
(2) 3-Methyl-2-oxobutanoic acid => 2-Dehydropantoate. 5,10-Methylenetetrahydrofolate + 3-Methyl-2-oxobutanoic acid + H2O <=> Tetrahydrofolate + 2-Dehydropantoate (R01226, EC 2.1.2.11). Catalysed by 3-methyl-2-oxobutanoate hydroxymethyltransferase: panB (P0H77_04910).
(3) 2-Dehydropantoate <=> (R)-Pantoate. (R)-Pantoate + NADP+ <=> 2-Dehydropantoate + NADPH + H+ (R02472, EC 1.1.1.169). Catalysed by 2-dehydropantoate 2-reductase: panE (P0H77_06015), P0H77_06400.
(4) New starting compound: L-Aspartate => beta-Alanine. L-Aspartate <=> beta-Alanine + CO2 (R00489, EC 4.1.1.11). Catalysed by aspartate 1-decarboxylase: panD (P0H77_04895).
(5) (R)-Pantoate + beta-Alanine => Pantothenate. ATP + (R)-Pantoate + beta-Alanine <=> AMP + Diphosphate + Pantothenate (R02473, EC 6.3.2.1). Catalysed by pantoate--beta-alanine ligase: panC (P0H77_04905).

## Reaction sequence 2
(1) Pantothenate => D-4'-Phosphopantothenate. ATP + Pantothenate <=> ADP + D-4'-Phosphopantothenate (R03018, EC 2.7.1.33). Catalysed by type I pantothenate kinase: coaA (P0H77_21625).
(2) D-4'-Phosphopantothenate => (R)-4'-Phosphopantothenoyl-L-cysteine. CTP + D-4'-Phosphopantothenate + L-Cysteine <=> CMP + Diphosphate + (R)-4'-Phosphopantothenoyl-L-cysteine (R04231, EC 6.3.2.5). Catalysed by phosphopantothenoylcysteine decarboxylase / phosphopantothenate---cysteine ligase: coaBC (P0H77_00845).
(3) (R)-4'-Phosphopantothenoyl-L-cysteine => Pantetheine 4'-phosphate. (R)-4'-Phosphopantothenoyl-L-cysteine <=> Pantetheine 4'-phosphate + CO2 (R03269, EC 4.1.1.36). Catalysed by phosphopantothenoylcysteine decarboxylase / phosphopantothenate---cysteine ligase: coaBC.
(4) Pantetheine 4'-phosphate <=> Dephospho-CoA. ATP + Pantetheine 4'-phosphate <=> Diphosphate + Dephospho-CoA (R03035, EC 2.7.7.3). Catalysed by pantetheine-phosphate adenylyltransferase: coaD (P0H77_00870).
(5) Dephospho-CoA => CoA. ATP + Dephospho-CoA <=> ADP + CoA (R00130, EC 2.7.1.24). Catalysed by dephospho-CoA kinase: coaE (P0H77_04655).

## Further reactions
* Pantetheine 4'-phosphate <=> Dephospho-CoA. Dephospho-CoA + H2O <=> Pantetheine 4'-phosphate + AMP (R03036, EC 3.6.1.9). Catalysed by nucleoside triphosphate diphosphatase: mazG (P0H77_17225).
* CoA + Apo-[acyl-carrier protein] => Acyl-carrier protein + Adenosine 3',5'-bisphosphate. CoA + Apo-[acyl-carrier protein] <=> Adenosine 3',5'-bisphosphate + Acyl-carrier protein (R01625, EC 2.7.8.7). Catalysed by holo-[acyl-carrier protein] synthase: acpS (P0H77_15995); enterobactin synthetase component D / holo-[acyl-carrier protein] synthase: entD (P0H77_07030).
* Acyl-carrier protein => Pantetheine 4'-phosphate + Apo-[acyl-carrier protein]. Acyl-carrier protein + H2O <=> Pantetheine 4'-phosphate + Apo-[acyl-carrier protein] (R01623, EC 3.1.4.14). Catalysed by acyl carrier protein phosphodiesterase: acpH (P0H77_05865).
* Pyruvate => (S)-2-Acetolactate. (S)-2-Acetolactate + CO2 <=> 2 Pyruvate (R00226, EC 2.2.1.6). Catalysed by acetolactate synthase I/II/III large subunit: ilvB (P0H77_00155), ilvI (P0H77_04535), ilvG (P0H77_22110); acetolactate synthase I/III small subunit: ilvN (P0H77_00160), ilvN (P0H77_04540); acetolactate synthase II small subunit: ilvM (P0H77_22105).
* (S)-2-Acetolactate => (R)-2,3-Dihydroxy-3-methylbutanoate. (R)-2,3-Dihydroxy-3-methylbutanoate + NADP+ <=> (S)-2-Acetolactate + NADPH + H+ (R04439, EC 1.1.1.86). Catalysed by ketol-acid reductoisomerase: ilvC (P0H77_22070).
* (R)-2,3-Dihydroxy-3-methylbutanoate => 3-Methyl-2-oxobutanoic acid. (R)-2,3-Dihydroxy-3-methylbutanoate <=> 3-Methyl-2-oxobutanoic acid + H2O (R04441, EC 4.2.1.9). Catalysed by dihydroxy-acid dehydratase: ilvD (P0H77_22095).
* 3-Ureidopropionate => beta-Alanine. 3-Ureidopropionate + H2O <=> beta-Alanine + CO2 + Ammonia (R00905, EC 3.5.1.6). Catalysed by beta-ureidopropionase / N-carbamoyl-L-amino-acid hydrolase: P0H77_06905.
* Pantetheine => Pantetheine 4'-phosphate. ATP + Pantetheine <=> ADP + Pantetheine 4'-phosphate (R02971, EC 2.7.1.33). Catalysed by type I pantothenate kinase: coaA.
* N-((R)-Pantothenoyl)-L-cysteine => (R)-4'-Phosphopantothenoyl-L-cysteine. ATP + N-((R)-Pantothenoyl)-L-cysteine <=> ADP + (R)-4'-Phosphopantothenoyl-L-cysteine (R04391, EC 2.7.1.33). Catalysed by type I pantothenate kinase: coaA.

## Compounds on the reference map, across all species
CoA; Pyruvate; L-Aspartate; Adenosine 3',5'-bisphosphate; L-Cysteine; beta-Alanine; Uracil; 3-Methyl-2-oxobutanoic acid; L-Valine; Acyl-carrier protein; 5,6-Dihydrouracil; (R)-Pantoate; Spermine; Pantetheine; Pantothenate; Dephospho-CoA; 2-Dehydropantoate; (R)-4-Dehydropantoate; (R)-3,3-Dimethylmalate; Pantetheine 4'-phosphate; 3-Ureidopropionate; D-4'-Phosphopantothenate; Apo-[acyl-carrier protein]; N-((R)-Pantothenoyl)-L-cysteine; (R)-2,3-Dihydroxy-3-methylbutanoate; (R)-4'-Phosphopantothenoyl-L-cysteine; 3-Aminopropanal; Pantothenol; (S)-2-Acetolactate; (R)-4-Phosphopantoate

This pathway is Pantothenate and CoA biosynthesis - Superficieibacter sp. HKU1.
KEGG pathway supe00770
Class: Metabolism > Metabolism of cofactors and vitamins

## Modules complete in this genome
* Valine/isoleucine biosynthesis, pyruvate => valine / 2-oxobutanoate => isoleucine (M00019)
* Pantothenate biosynthesis, valine/L-aspartate => pantothenate (M00119)
* Coenzyme A biosynthesis, pantothenate => CoA (M00120)

## Related pathways
* Glycolysis / Gluconeogenesis; Pyrimidine metabolism; Alanine, aspartate and glutamate metabolism; Cysteine and methionine metabolism; Arginine and proline metabolism; beta-Alanine metabolism; Propanoate metabolism
